Glycerolipid metabolism in Chionoecetes opilio

Class: Lipid metabolism. Proteins placed by automatic annotation (unreviewed entries).

Member: diacylglycerol kinase (ATP) (EC 2.7.1.107); ceramide kinase (EC 2.7.1.138); acylglycerol kinase (EC 2.7.1.94). Genes: AGK (GWK47_050817, A0A8J5CD90)
  a 1,2-diacyl-sn-glycerol + ATP = a 1,2-diacyl-sn-glycero-3-phosphate + ADP + H(+) [RHEA:10272]
  1,2-di-(9Z-octadecenoyl)-sn-glycerol + ATP = 1,2-di-(9Z-octadecenoyl)-sn-glycero-3-phosphate + ADP + H(+) [RHEA:40327]
  an N-acylsphing-4-enine + ATP = an N-acylsphing-4-enine 1-phosphate + ADP + H(+) [RHEA:17929]
  a 2-acylglycerol + ATP = a 2-acyl-sn-glycerol 3-phosphate + ADP + H(+) [RHEA:39847]
  1-hexadecanoyl-sn-glycerol + ATP = 1-hexadecanoyl-sn-glycero-3-phosphate + ADP + H(+) [RHEA:43308]
  N-(hexanoyl)sphing-4-enine + ATP = N-hexanoylsphing-4-enine 1-phosphate + ADP + H(+) [RHEA:43312]
  2-(5Z,8Z,11Z,14Z-eicosatetraenoyl)-glycerol + ATP = 2-(5Z,8Z,11Z,14Z-eicosatetraenoyl)-sn-glycero-3-phosphate + ADP + H(+) [RHEA:43316]
  a 1-acyl-sn-glycerol + ATP = a 1-acyl-sn-glycero-3-phosphate + ADP + H(+) [RHEA:33747]
  1-(5Z,8Z,11Z,14Z-eicosatetraenoyl)-sn-glycerol + ATP = 1-(5Z,8Z,11Z,14Z-eicosatetraenoyl)-sn-glycero-3-phosphate + ADP + H(+) [RHEA:43328]
  1-(9Z-octadecenoyl)-sn-glycerol + ATP = 1-(9Z-octadecenoyl)-sn-glycero-3-phosphate + ADP + H(+) [RHEA:41079]
  a monoacylglycerol + ATP = a monoacyl-sn-glycero-3-phosphate + ADP + H(+) [RHEA:19293]
